Peptidoglycan recycling in Ketogulonicigenium vulgare WSH-001

Class: Cell wall biogenesis. Proteins placed by automatic annotation (unreviewed entries).

Member: anhydro-N-acetylmuramic acid kinase (EC 2.7.1.170). Genes: anmK (KVU_0275, F9Y9D2)
  1,6-anhydro-N-acetyl-beta-muramate + ATP + H2O = N-acetyl-D-muramate 6-phosphate + ADP + H(+) [RHEA:24952]
